Riboflavin biosynthesis in Rhizobium album

Class: Cofactor biosynthesis. Proteins placed by automatic annotation (unreviewed entries).

Sub-pathway: 5-amino-6-(D-ribitylamino)uracil from GTP
Step 2 of 4: diaminohydroxyphosphoribosylaminopyrimidine deaminase (EC 3.5.4.26); 5-amino-6-(5-phosphoribosylamino)uracil reductase (EC 1.1.1.193). Genes: ribD (DEM27_04110, A0A2U2DYF9)
  2,5-diamino-6-hydroxy-4-(5-phosphoribosylamino)-pyrimidine + H2O + H(+) = 5-amino-6-(5-phospho-D-ribosylamino)uracil + NH4(+) [RHEA:21868]
  5-amino-6-(5-phospho-D-ribitylamino)uracil + NADP(+) = 5-amino-6-(5-phospho-D-ribosylamino)uracil + NADPH + H(+) [RHEA:17845]

Sub-pathway: riboflavin from 2-hydroxy-3-oxobutyl phosphate and 5-amino-6-(D-ribitylamino)uracil
Step 1 of 2: 6,7-dimethyl-8-ribityllumazine synthase (EC 2.5.1.78). Genes: ribH (DEM27_20730, A0A2U2DMK0), ribH (DEM27_04125, A0A2U2DYI0)
  (2S)-2-hydroxy-3-oxobutyl phosphate + 5-amino-6-(D-ribitylamino)uracil = 6,7-dimethyl-8-(1-D-ribityl)lumazine + phosphate + 2 H2O + H(+) [RHEA:26152]
